Organism: Nocardioides humilatus. Proteins placed by automatic annotation (unreviewed entries).

Sub-pathway: (4-hydroxyphenyl)pyruvate from prephenate (NAD(+) route)
Step 1 of 1: prephenate dehydrogenase (EC 1.3.1.12). Genes: F0U44_20415 (A0A5B1L5S4)
  prephenate + NAD(+) = 3-(4-hydroxyphenyl)pyruvate + CO2 + NADH [RHEA:13869]

Pathway: L-tyrosine biosynthesis (amino-acid biosynthesis) in Nocardioides humilatus.
